Organism: Sorghum bicolor
Source: MapMan bin assignment (PLAZA 5.0)

Genes assigned to this bin (5):
- LOC110432174 (thioredoxin-like 1-1, chloroplastic)
- LOC110435162 (thioredoxin-like 1-2, chloroplastic)
- LOC8055722 (thioredoxin-like 2, chloroplastic)
- LOC8082130 (thioredoxin-like 1-1, chloroplastic)
- Sobic.001G499600

MapMan bin: Redox homeostasis > thiol-based redox regulation > thioredoxin activities > atypical thioredoxin (ACHT)
Identifier: 10.4.3.5
Parent bin: Redox homeostasis > thiol-based redox regulation > thioredoxin activities
